# Ascorbate and aldarate metabolism - Acinetobacter junii
KEGG pathway ajn00053
Organism: Acinetobacter junii (Prokaryotes > Bacteria > other Gammaproteobacteria > Acinetobacter)
Genes are placed on KEGG's reference pathway by orthology. The organism may not use every step.
Only part of this genome's gene assignments is listed here.
Class: Metabolism > Carbohydrate metabolism

Reactions:
  UDP-glucose => UDP-glucuronate. UDP-glucose + H2O + 2 NAD+ <=> UDP-glucuronate + 2 NADH + 2 H+ (R00286, EC 1.1.1.22). Catalysed by UDPglucose 6-dehydrogenase: BVL33_00880, BVL33_14700.
